A KEGG organism pathway
Organism: Rossellomorea marisflavi (Prokaryotes > Bacteria > Bacilli > Rossellomorea)
Genes are placed on KEGG's reference pathway by orthology. The organism may not use every step.

Interactions and regulation (reference wiring, genes placed by orthology):
- Key: -> activation, -| inhibition, => induced expression, =| repressed expression, --- binding, -+- dissociation, ..> indirect effect, -/- lost interaction, ... state change.
- D5E69_10235 [cheA] -> D5E69_10185 [cheY]/D5E69_10805 [cheY]; D5E69_09155 [cheV] (phosphorylation)
- D5E69_10185 [cheY]/D5E69_10805 [cheY] ..> the complex of fliY + fliM + fliG
- D5E69_10185 [cheY]/D5E69_10805 [cheY] -+- D5E69_10245 [cheC]
- D5E69_10245 [cheC] --- D5E69_10250 [cheD]
- D5E69_10250 [cheD] -> D5E69_01195 [mcp] group (D5E69_01195 [mcp], D5E69_05490 [mcp], D5E69_12990 [mcp], D5E69_14865 [mcp], D5E69_20885 [mcp], D5E69_22480 [mcp])
- D5E69_01195 [mcp] group -> the complex of D5E69_10240 [cheW]/D5E69_14015 [cheW] + D5E69_10235 [cheA]
- the complex of fliY + fliM + fliG ..> the complex of motA/motP + motB
- D5E69_13495 [cheR] -> D5E69_01195 [mcp] group (methylation, inhibition)
- fliY -| D5E69_10185 [cheY]/D5E69_10805 [cheY] (dephosphorylation)
- D-Ribose -> rbsB/D5E69_05435 [rbsB]

Genes:
- D5E69_01195: HAMP domain-containing protein [K03406]
- D5E69_05490: HAMP domain-containing protein [K03406]
- D5E69_12990: HAMP domain-containing protein [K03406]
- D5E69_14865: HAMP domain-containing protein [K03406]
- D5E69_20885: HAMP domain-containing protein [K03406]
- D5E69_22480: HAMP domain-containing protein [K03406]
- rbsB (D5E69_02455): ribose ABC transporter substrate-binding protein RbsB [K10439]
- D5E69_05435: substrate-binding domain-containing protein [K10439]
- D5E69_10235: chemotaxis protein CheA [K03407; EC 2.7.13.3]
- D5E69_10240: chemotaxis protein CheW [K03408]
- D5E69_14015: chemotaxis protein CheW [K03408]
- D5E69_10185: response regulator [K03413]
- D5E69_10805: response regulator [K03413]
- D5E69_10245: CheY-P-specific phosphatase CheC [K03410]
- D5E69_09155: response regulator [K03415]
- D5E69_10250: chemotaxis protein CheD [K03411; EC 3.5.1.44]
- D5E69_13495: methyltransferase domain-containing protein [K00575; EC 2.1.1.80]
- fliG (D5E69_10125): flagellar motor switch protein FliG [K02410]
- fliM (D5E69_10175): flagellar motor switch protein FliM [K02416]
- fliY (D5E69_10180): flagellar motor switch phosphatase FliY [K02417]
- motA (D5E69_03105): flagellar motor stator protein MotA [K02556]
- motP (D5E69_16555): flagellar motor protein MotP [K02556]
- motB (D5E69_03110): flagellar motor protein MotB [K02557]
- motB (D5E69_16550): flagellar motor protein MotB [K02557]

Name of this pathway: Bacterial chemotaxis - Rossellomorea marisflavi
KEGG pathway rmf02030
Class: Cellular Processes > Cell motility

Chemotaxis is the process by which cells sense chemical gradients in their environment and then move towards more favorable conditions. In chemotaxis, events at the receptors control autophosphorylation of the CheA histidine kinase, and the phosphohistidine is the substrate for the response regulator CheY, which catalyzes the transfer of the phosphoryl group to a conserved aspartate. The resulting CheY-P can interact with the switch mechanism in the motor. This interaction causes a change in behavior, such as in direction or speed of rotation of flagella.
